# Glycolysis / Gluconeogenesis - Paraburkholderia phymatum
KEGG pathway bph00010
Organism: Paraburkholderia phymatum (Prokaryotes > Bacteria > Betaproteobacteria > Paraburkholderia)
Genes are placed on KEGG's reference pathway by orthology. The organism may not use every step.
Class: Metabolism > Carbohydrate metabolism

Glycolysis is the process of converting glucose into pyruvate and generating small amounts of ATP (energy) and NADH (reducing power). It is a central pathway that produces important precursor metabolites: six-carbon compounds of glucose-6P and fructose-6P and three-carbon compounds of glycerone-P, glyceraldehyde-3P, glycerate-3P, phosphoenolpyruvate, and pyruvate. Acetyl-CoA, another important precursor metabolite, is produced by oxidative decarboxylation of pyruvate. When the enzyme genes of this pathway are examined in completely sequenced genomes, the reaction steps of three-carbon compounds from glycerone-P to pyruvate form a conserved core module, which is found in almost all organisms and which sometimes contains operon structures in bacterial genomes. Gluconeogenesis is a synthesis pathway of glucose from noncarbohydrate precursors. It is essentially a reversal of glycolysis with minor variations of alternative paths.

Glycolysis (Embden-Meyerhof pathway), glucose => pyruvate (module M00001, complete in this genome)
1. alpha-D-Glucose => alpha-D-Glucose 6-phosphate. ATP + alpha-D-Glucose <=> ADP + alpha-D-Glucose 6-phosphate (R01786, EC 2.7.1.2). Catalysed by glucokinase: Bphy_0625. Alternatively: Polyphosphate + alpha-D-Glucose <=> Polyphosphate + alpha-D-Glucose 6-phosphate (R02189, EC 2.7.1.63). Catalysed by polyphosphate glucokinase: Bphy_2399.
2. alpha-D-Glucose 6-phosphate <=> D-Fructose 6-phosphate (R13199, EC 5.3.1.9). Catalysed by glucose-6-phosphate isomerase: Bphy_1019.
3. D-Fructose 6-phosphate => D-Fructose 1,6-bisphosphate. ATP + D-Fructose 6-phosphate <=> ADP + D-Fructose 1,6-bisphosphate (R00756, EC 2.7.1.11). Catalysed by 6-phosphofructokinase 2: Bphy_1098.
4. D-Fructose 1,6-bisphosphate <=> Glycerone phosphate + D-Glyceraldehyde 3-phosphate (R01068, EC 4.1.2.13). Catalysed by fructose-bisphosphate aldolase, class I: Bphy_3578; fructose-bisphosphate aldolase, class II: Bphy_0461.
5. Glycerone phosphate <=> D-Glyceraldehyde 3-phosphate. D-Glyceraldehyde 3-phosphate <=> Glycerone phosphate (R01015, EC 5.3.1.1). Catalysed by triosephosphate isomerase (TIM): Bphy_2011.
6. D-Glyceraldehyde 3-phosphate <=> 3-Phospho-D-glyceroyl phosphate. D-Glyceraldehyde 3-phosphate + Orthophosphate + NAD+ <=> 3-Phospho-D-glyceroyl phosphate + NADH + H+ (R01061, EC 1.2.1.12). Catalysed by glyceraldehyde 3-phosphate dehydrogenase (phosphorylating): Bphy_2598.
7. 3-Phospho-D-glyceroyl phosphate <=> 3-Phospho-D-glycerate. ATP + 3-Phospho-D-glycerate <=> ADP + 3-Phospho-D-glyceroyl phosphate (R01512, EC 2.7.2.3). Catalysed by phosphoglycerate kinase: Bphy_0459.
8. 3-Phospho-D-glycerate <=> 2-Phospho-D-glycerate. 2-Phospho-D-glycerate <=> 3-Phospho-D-glycerate (R01518, EC 5.4.2.11). Catalysed by 2,3-bisphosphoglycerate-dependent phosphoglycerate mutase: Bphy_0266; 2,3-bisphosphoglycerate-dependent phosphoglycerate mutase: Bphy_2558.
9. 2-Phospho-D-glycerate <=> Phosphoenolpyruvate. 2-Phospho-D-glycerate <=> Phosphoenolpyruvate + H2O (R00658, EC 4.2.1.11). Catalysed by enolase 1/2/3: Bphy_1439.
10. Phosphoenolpyruvate => Pyruvate. ATP + Pyruvate <=> ADP + Phosphoenolpyruvate (R00200, EC 2.7.1.40). Catalysed by pyruvate kinase: Bphy_0460.

Gluconeogenesis, oxaloacetate => fructose-6P (module M00003, complete in this genome)
1. Oxaloacetate => Phosphoenolpyruvate. GTP + Oxaloacetate <=> GDP + Phosphoenolpyruvate + CO2 (R00431, EC 4.1.1.32). Catalysed by phosphoenolpyruvate carboxykinase (GTP): Bphy_0030. Alternatively: ITP + Oxaloacetate <=> IDP + Phosphoenolpyruvate + CO2 (R00726, EC 4.1.1.32). Catalysed by phosphoenolpyruvate carboxykinase (GTP): Bphy_0030.
2. Phosphoenolpyruvate <=> 2-Phospho-D-glycerate. Reaction R00658 (Bphy_1439), as in step 9 of module M00001.
3. 2-Phospho-D-glycerate <=> 3-Phospho-D-glycerate. Reaction R01518 (Bphy_0266, Bphy_2558), as in step 8 of module M00001.
4. 3-Phospho-D-glycerate <=> 3-Phospho-D-glyceroyl phosphate. Reaction R01512 (Bphy_0459), as in step 7 of module M00001.
5. 3-Phospho-D-glyceroyl phosphate <=> D-Glyceraldehyde 3-phosphate. Reaction R01061 (Bphy_2598), as in step 6 of module M00001.
6. D-Glyceraldehyde 3-phosphate <=> Glycerone phosphate. Reaction R01015 (Bphy_2011), as in step 5 of module M00001.
7. Glycerone phosphate + D-Glyceraldehyde 3-phosphate <=> D-Fructose 1,6-bisphosphate. Reaction R01068 (Bphy_3578, Bphy_0461), as in step 4 of module M00001.
8. D-Fructose 1,6-bisphosphate => D-Fructose 6-phosphate. D-Fructose 1,6-bisphosphate + H2O <=> D-Fructose 6-phosphate + Orthophosphate (R00762, EC 3.1.3.11). Catalysed by fructose-1,6-bisphosphatase I: Bphy_0685, Bphy_5951, Bphy_6494.

Pyruvate oxidation, pyruvate => acetyl-CoA (module M00307, complete in this genome)
1. Pyruvate + Thiamin diphosphate => 2-(alpha-Hydroxyethyl)thiamine diphosphate. Pyruvate + Thiamin diphosphate <=> 2-(alpha-Hydroxyethyl)thiamine diphosphate + CO2 (R00014, EC 1.2.4.1). Catalysed by pyruvate dehydrogenase E1 component subunit alpha: Bphy_7029; pyruvate dehydrogenase E1 component subunit beta: Bphy_7030; pyruvate dehydrogenase E1 component: Bphy_1470, Bphy_1848, Bphy_7491.
2. 2-(alpha-Hydroxyethyl)thiamine diphosphate + Enzyme N6-(lipoyl)lysine <=> [Dihydrolipoyllysine-residue acetyltransferase] S-acetyldihydrolipoyllysine + Thiamin diphosphate (R03270, EC 1.2.4.1). Catalysed by pyruvate dehydrogenase E1 component subunit alpha: Bphy_7029; pyruvate dehydrogenase E1 component subunit beta: Bphy_7030; pyruvate dehydrogenase E1 component: Bphy_1470, Bphy_1848, Bphy_7491.
3. [Dihydrolipoyllysine-residue acetyltransferase] S-acetyldihydrolipoyllysine <=> Acetyl-CoA + Enzyme N6-(dihydrolipoyl)lysine. Acetyl-CoA + Enzyme N6-(dihydrolipoyl)lysine <=> CoA + [Dihydrolipoyllysine-residue acetyltransferase] S-acetyldihydrolipoyllysine (R02569, EC 2.3.1.12). Catalysed by pyruvate dehydrogenase E2 component (dihydrolipoyllysine-residue acetyltransferase): Bphy_1469, Bphy_3758, Bphy_7031.
Alternative to steps 1-3: Pyruvate => Acetyl-CoA. Pyruvate + CoA + NAD+ <=> Acetyl-CoA + CO2 + NADH + H+ (R00209, EC 1.2.1.104). Catalysed by pyruvate dehydrogenase E1 component subunit alpha: Bphy_7029; pyruvate dehydrogenase E1 component subunit beta: Bphy_7030; pyruvate dehydrogenase E1 component: Bphy_1470, Bphy_1848, Bphy_7491; dihydrolipoyl dehydrogenase: Bphy_1468, Bphy_1719, Bphy_5354; pyruvate dehydrogenase E2 component (dihydrolipoyllysine-residue acetyltransferase): Bphy_1469, Bphy_3758, Bphy_7031.
4. Enzyme N6-(dihydrolipoyl)lysine <=> Enzyme N6-(lipoyl)lysine. Enzyme N6-(dihydrolipoyl)lysine + NAD+ <=> Enzyme N6-(lipoyl)lysine + NADH + H+ (R07618, EC 1.8.1.4). Catalysed by dihydrolipoyl dehydrogenase: Bphy_1468, Bphy_1719, Bphy_5354.

Further reactions
alpha-D-Glucose <=> beta-D-Glucose (R01602, EC 5.1.3.3). Catalysed by aldose 1-epimerase: Bphy_2344, Bphy_2610.
beta-D-Glucose => beta-D-Glucose 6-phosphate. ATP + beta-D-Glucose <=> ADP + beta-D-Glucose 6-phosphate (R01600, EC 2.7.1.2). Catalysed by glucokinase: Bphy_0625.
beta-D-Glucose => beta-D-Glucose 6-phosphate. Polyphosphate + beta-D-Glucose <=> Polyphosphate + beta-D-Glucose 6-phosphate (R02187, EC 2.7.1.63). Catalysed by polyphosphate glucokinase: Bphy_2399.
alpha-D-Glucose 6-phosphate <=> beta-D-Glucose 6-phosphate (R02739, EC 5.3.1.9). Catalysed by glucose-6-phosphate isomerase: Bphy_1019.
alpha-D-Glucose 6-phosphate <=> beta-D-Fructose 6-phosphate (R02740, EC 5.3.1.9). Catalysed by glucose-6-phosphate isomerase: Bphy_1019.
Pyruvate <=> Phosphoenolpyruvate. ATP + Pyruvate + H2O <=> AMP + Phosphoenolpyruvate + Orthophosphate (R00199, EC 2.7.9.2). Catalysed by pyruvate, water dikinase: Bphy_1099, Bphy_1321.
Acetyl-CoA => Acetate. ATP + Acetate + CoA <=> ADP + Acetyl-CoA + Orthophosphate (R00229, EC 6.2.1.13). Catalysed by acetate---CoA ligase (ADP-forming): Bphy_3178.
Acetate => Acetyl-CoA. ATP + Acetate + CoA <=> AMP + Diphosphate + Acetyl-CoA (R00235, EC 6.2.1.1). Catalysed by acetyl-CoA synthetase: Bphy_1850, Bphy_1938, Bphy_4939, Bphy_5127, Bphy_7028.
Acetaldehyde <=> Acetate. Acetaldehyde + NAD+ + H2O <=> Acetate + NADH + H+ (R00710, EC 1.2.1.3). Catalysed by aldehyde dehydrogenase (NAD+): Bphy_1284, Bphy_2174, Bphy_3198, Bphy_3706, Bphy_4653, Bphy_4700, Bphy_4836, Bphy_4949, Bphy_5622, Bphy_5796, Bphy_6577, Bphy_6594, Bphy_6840, Bphy_6842, Bphy_7406.
Acetaldehyde <=> Acetate. Acetaldehyde + NADP+ + H2O <=> Acetate + NADPH + H+ (R00711, EC 1.2.1.-). Catalysed by aldehyde dehydrogenase: Bphy_0010.
Ethanol <=> Acetaldehyde. Ethanol + NADP+ <=> Acetaldehyde + NADPH + H+ (R00746, EC 1.1.1.2). Catalysed by alcohol dehydrogenase (NADP+): Bphy_4997; alcohol dehydrogenase (NADP+): Bphy_3325, Bphy_6824.
Ethanol <=> Acetaldehyde. Ethanol + NAD+ <=> Acetaldehyde + NADH + H+ (R00754, EC 1.1.1.1). Catalysed by S-(hydroxymethyl)glutathione dehydrogenase / alcohol dehydrogenase: Bphy_0483; alcohol dehydrogenase, propanol-preferring: Bphy_5774, Bphy_5870.
D-Glucose 1-phosphate <=> alpha-D-Glucose 6-phosphate (R00959, EC 5.4.2.2). Catalysed by phosphomannomutase / phosphoglucomutase: Bphy_2267.
Ethanol <=> Acetaldehyde. Ethanol + 2 Ferricytochrome c <=> 2 Ferrocytochrome c + Acetaldehyde + 2 H+ (R05198, EC 1.1.2.8). Catalysed by alcohol dehydrogenase (cytochrome c): Bphy_7192.
Ethanol => Acetaldehyde. Ethanol + Ubiquinone <=> Acetaldehyde + Ubiquinol (R09479, EC 1.1.5.5). Catalysed by alcohol dehydrogenase (quinone), cytochrome c subunit: Bphy_3250, Bphy_4796, Bphy_6799.

Compounds on the reference map, across all species
Pyruvate; Acetyl-CoA; D-Glucose; Acetate; Oxaloacetate; Thiamin diphosphate; Phosphoenolpyruvate; Acetaldehyde; D-Fructose 6-phosphate; D-Glucose 1-phosphate; Glycerone phosphate; D-Glyceraldehyde 3-phosphate; (S)-Lactate; 3-Phospho-D-glycerate; beta-D-Glucose; 3-Phospho-D-glyceroyl phosphate; alpha-D-Glucose; D-Fructose 1,6-bisphosphate; Ethanol; 2-Phospho-D-glycerate; alpha-D-Glucose 6-phosphate; 2,3-Bisphospho-D-glycerate; beta-D-Glucose 6-phosphate; Salicin; 2-(alpha-Hydroxyethyl)thiamine diphosphate; Arbutin; Arbutin 6-phosphate; Salicin 6-phosphate; Enzyme N6-(lipoyl)lysine; Enzyme N6-(dihydrolipoyl)lysine; [Dihydrolipoyllysine-residue acetyltransferase] S-acetyldihydrolipoyllysine

Modules complete in this genome
Glycolysis, core module involving three-carbon compounds (M00002)
Gluconeogenesis, oxaloacetate => fructose-6P (M00003)
Glycolysis (Embden-Meyerhof pathway), glucose => pyruvate (M00001)
Pyruvate oxidation, pyruvate => acetyl-CoA (M00307)

Related pathways
Citrate cycle (TCA cycle); Pentose phosphate pathway; Starch and sucrose metabolism; Pyruvate metabolism; Propanoate metabolism; Carbon fixation by Calvin cycle
